AGORA2 Eggerthella lenta AN51LG: Pyrimidine synthesis
Organism: Eggerthella lenta AN51LG
9 reactions and 36 genes.

1. Carbamoyl-Phosphate Synthase (Glutamine-Hydrolysing) (CBPS), EC 6.3.5.5
   2 ATP + L-glutamine + H2O + Bicarbonate => 2 ADP + Carbamoyl phosphate + L-glutamate + 2 H+ + phosphate  (cytosol)
   Genes: (Eggerthella_lenta_AN51LG.CDS.978_CDS or Eggerthella_lenta_AN51LG.CDS.978) and (Eggerthella_lenta_AN51LG.CDS.979_CDS or Eggerthella_lenta_AN51LG.CDS.979)

2. aspartate carbamoyltransferase (ASPCT), EC 2.1.3.2
   L-aspartate + Carbamoyl phosphate => N-Carbamoyl-L-aspartate + H+ + phosphate  (cytosol)
   Genes: (Eggerthella_lenta_AN51LG.CDS.974 or Eggerthella_lenta_AN51LG.CDS.974_CDS) or (Eggerthella_lenta_AN51LG.CDS.778_CDS or Eggerthella_lenta_AN51LG.CDS.770 or Eggerthella_lenta_AN51LG.CDS.770_CDS or Eggerthella_lenta_AN51LG.CDS.1589 or Eggerthella_lenta_AN51LG.CDS.1589_CDS or Eggerthella_lenta_AN51LG.CDS.778)

3. Dihydroorotase (DHORTS), EC 3.5.2.3
   (S)-dihydroorotate + H2O <=> N-Carbamoyl-L-aspartate + H+  (cytosol)
   Genes: Eggerthella_lenta_AN51LG.CDS.975 or Eggerthella_lenta_AN51LG.CDS.975_CDS

4. CTP Synthase (Glutamine) (CTPS2), EC 6.3.4.2
   ATP + L-glutamine + H2O + UTP => ADP + CTP + L-glutamate + 2 H+ + phosphate  (cytosol)
   Genes: Eggerthella_lenta_AN51LG.CDS.643 or Eggerthella_lenta_AN51LG.CDS.643_CDS

5. dihydoorotic acid dehydrogenase (quinone8) (DHORD2), EC 1.3.5.2
   (S)-dihydroorotate + Ubiquinone-8 => Orotate + Ubiquinol-8  (cytosol)
   Genes: (Eggerthella_lenta_AN51LG.CDS.988 or Eggerthella_lenta_AN51LG.CDS.988_CDS) and (Eggerthella_lenta_AN51LG.CDS.987_CDS or Eggerthella_lenta_AN51LG.CDS.987)

6. Orotidine-5-phosphate pyrophosphate phosphoribosyltransferase (OROTPT), EC 2.4.2.10
   Orotate + 5-Phospho-alpha-D-ribose 1-diphosphate => Orotidine 5-phosphate + Diphosphate  (cytosol)
   Genes: (Eggerthella_lenta_AN51LG.CDS.2090_CDS or Eggerthella_lenta_AN51LG.CDS.2090) or (Eggerthella_lenta_AN51LG.CDS.721_CDS or Eggerthella_lenta_AN51LG.CDS.721 or Eggerthella_lenta_AN51LG.CDS.2864 or Eggerthella_lenta_AN51LG.CDS.2864_CDS)

7. Orotidine-5-Phosphate Decarboxylase (OMPDC), EC 4.1.1.23
   H+ + Orotidine 5-phosphate => CO2 + UMP  (cytosol)
   Genes: Eggerthella_lenta_AN51LG.CDS.989 or Eggerthella_lenta_AN51LG.CDS.989_CDS

8. dihydroorotic acid (menaquinone-8) (DHORD5), EC 1.3.5.2
   (S)-dihydroorotate + Menaquinone 8 => Menaquinol 8 + Orotate  (cytosol)
   Genes: (Eggerthella_lenta_AN51LG.CDS.988_CDS or Eggerthella_lenta_AN51LG.CDS.988) and (Eggerthella_lenta_AN51LG.CDS.987 or Eggerthella_lenta_AN51LG.CDS.987_CDS)

9. yUMP synthetase (YUMPS), EC 4.2.1.70
   alpha-D-Ribose 5-phosphate + uracil <=> H2O + Pseudouridine 5-phosphate  (cytosol)
   Genes: ((Eggerthella_lenta_AN51LG.CDS.2482 or Eggerthella_lenta_AN51LG.CDS.2482_CDS) and (Eggerthella_lenta_AN51LG.CDS.2364_CDS or Eggerthella_lenta_AN51LG.CDS.2364)) or ((Eggerthella_lenta_AN51LG.CDS.34 or Eggerthella_lenta_AN51LG.CDS.34_CDS) and unknown gene and (Eggerthella_lenta_AN51LG.CDS.239_CDS or Eggerthella_lenta_AN51LG.CDS.239) and unknown genes